# Photosynthesis > photophosphorylation > photosystem II > photosynthetic acclimation > regulatory phosphorylation > phosphatase (PBCP)

Organism: Triticum aestivum
Source: MapMan bin assignment (PLAZA 5.0)

Genes assigned to this bin (3):
- LOC123074089 (probable protein phosphatase 2C 1)
- LOC123064937 (probable protein phosphatase 2C 1)
- LOC123057920 (probable protein phosphatase 2C 1)

Identifier: 1.1.1.5.1.4
Parent bin: Photosynthesis > photophosphorylation > photosystem II > photosynthetic acclimation > regulatory phosphorylation
